Transport in Monashia flava MUSC 78
Subsystem of EMBL GEMs Monashia flava MUSC 78, a genome-scale metabolic model of Monashia flava MUSC 78. It holds 70 reactions and 71 genes.
The model file names no subsystems; reactions are grouped by the subsystem or pathway that their identifiers have in BiGG, VMH, KEGG or MetaCyc, so a group may be only a fragment of its pathway.

reaction | equation | compartment | EC | gene rule | PMID
2  hydroxymethyl phenol transport inout via proton symport | H+ [extracellular space] + 2 Hydroxymethyl phenol [extracellular space] ⇌ H+ [cytosol] + 2 Hydroxymethyl phenol [cytosol] | several | - | - | -
3  AMP transport inout via proton symport | 3'-AMP [extracellular space] + H+ [extracellular space] ⇌ H+ [cytosol] + 3'-AMP [cytosol] | several | - | - | -
3  CMP transport in via proton symport | 3'-cmp [extracellular space] + H+ [extracellular space] ⇌ H+ [cytosol] + 3'-cmp [cytosol] | several | - | - | -
Guanosine 3  phsophate transport inout via proton symport | 3'-GMP [extracellular space] + H+ [extracellular space] ⇌ H+ [cytosol] + 3'-GMP [cytosol] | several | - | - | -
3  UMP transport in via proton symport | 3'-UMP [extracellular space] + H+ [extracellular space] ⇌ H+ [cytosol] + 3'-UMP [cytosol] | several | - | - | -
L arabinitol transport via passive diffusion | L Arabinitol [extracellular space] ⇌ L Arabinitol [cytosol] | several | - | - | -
4 aminobenzoate extracellular to cytosol | 4-Aminobenzoate [extracellular space] ⇌ 4-Aminobenzoate [cytosol] | several | - | - | -
L-arabinose transport via proton symport | L-Arabinose [extracellular space] + H+ [extracellular space] ⇌ L-Arabinose [cytosol] + H+ [cytosol] | several | - | WP_076263732.1 | -
Arbutin transport via PEPPyr PTS | Phosphoenolpyruvate [cytosol] + Arbutin [extracellular space] → Arbutin 6-phosphate [cytosol] + Pyruvate [cytosol] | several | - | - | -
Butanesulfonate transport via ABC system | ATP [cytosol] + H2O [cytosol] + Butanesulfonate [extracellular space] → ADP [cytosol] + H+ [cytosol] + Phosphate [cytosol] + Butanesulfonate [cytosol] | several | - | - | -
Cadmium transport out via ABC system | ATP [cytosol] + Cadmium [cytosol] + H2O [cytosol] → ADP [cytosol] + H+ [cytosol] + Phosphate [cytosol] + Cadmium [extracellular space] | several | 3.6.3.46 | WP_076262210.1 or WP_083707241.1 | -
Cadminum transport out via antiport | Cadmium [cytosol] + H+ [extracellular space] + Potassium [extracellular space] → H+ [cytosol] + Potassium [cytosol] + Cadmium [extracellular space] | several | - | WP_076262020.1 | -
Choline transport via ABC system | ATP [cytosol] + H2O [cytosol] + Choline [extracellular space] → ADP [cytosol] + Choline [cytosol] + H+ [cytosol] + Phosphate [cytosol] | several | - | WP_076263334.1 and WP_076263336.1 and WP_083707400.1 and WP_083707401.1 | -
Citrate transport in via Zn complex | Citrate [extracellular space] + H+ [extracellular space] + Zinc [extracellular space] → Citrate [cytosol] + H+ [cytosol] + Zinc [cytosol] | several | - | - | -
Chloride transport via proton antiport (2:1) (periplasm) | H+ [cytosol] + 2 Chloride [extracellular space] ⇌ 2 Chloride [cytosol] + H+ [extracellular space] | several | - | - | -
Cobalt (Co+2) transport via diffusion (extracellular to cytoplasm) | Co2+ [cytosol] ⇌ Co2+ [extracellular space] | several | - | WP_076259128.1 | -
Iron (II) transport via ABC system | ATP [cytosol] + H2O [cytosol] + Fe2+ [extracellular space] → ADP [cytosol] + Fe2+ [cytosol] + H+ [cytosol] + Phosphate [cytosol] | several | - | WP_076259049.1 | -
Ferric iron uptake, plasma membrane | Fe3+ [extracellular space] → Fe3+ [cytosol] | several | - | WP_076261286.1 and WP_076261287.1 and WP_076261416.1 | -
Folate transport via proton simport | H+ [extracellular space] + Folate [extracellular space] ⇌ H+ [cytosol] + Folate [cytosol] | several | - | - | -
D-fructose transport via PEP:Pyr PTS | Phosphoenolpyruvate [cytosol] + D-Fructose [extracellular space] → D-Fructose 1-phosphate [cytosol] + Pyruvate [cytosol] | several | - | WP_076263800.1 or (WP_076263798.1 and WP_076263799.1 and WP_076263800.1) | -
Fumarate reversible transport via symport | Fumarate [extracellular space] + H+ [extracellular space] ⇌ Fumarate [cytosol] + H+ [cytosol] | several | - | WP_076263029.1 | -
D-galactose transport via ABC system | ATP [cytosol] + H2O [cytosol] + D-Galactose [extracellular space] → ADP [cytosol] + D-Galactose [cytosol] + H+ [cytosol] + Phosphate [cytosol] | several | 3.6.3.17 | WP_076261814.1 and WP_076261818.1 and WP_076263660.1 | -
D galactose transport in via proton symport | D-Galactose [extracellular space] + H+ [extracellular space] → D-Galactose [cytosol] + H+ [cytosol] | several | - | WP_076263732.1 or WP_083707122.1 | -
D-glucose transport via ABC system | ATP [cytosol] + H2O [cytosol] + D-Glucose [extracellular space] → ADP [cytosol] + D-Glucose [cytosol] + H+ [cytosol] + Phosphate [cytosol] | several | 3.6.3.17 | (WP_076258530.1 and WP_076263656.1 and WP_076263842.1) or (WP_076261814.1 and WP_076261818.1 and WP_076263660.1) | -
L-glutamine transport via ABC system | ATP [cytosol] + H2O [cytosol] + L-Glutamine [extracellular space] → ADP [cytosol] + L-Glutamine [cytosol] + H+ [cytosol] + Phosphate [cytosol] | several | 3.6.3.21 | (WP_076259669.1 and WP_076259671.1 and WP_076259673.1) or (WP_076260955.1 and WP_076260956.1 and WP_076260958.1 and WP_076260960.1) | -
Glucan transport via ATP transporter | ATP [cytosol] + H2O [cytosol] + Beta-1,3/1,4-glucan (Barley, n=6, Glc beta1->3,4 Glc) [extracellular space] → ADP [cytosol] + H+ [cytosol] + Phosphate [cytosol] + Beta-1,3/1,4-glucan (Barley, n=6, Glc beta1->3,4 Glc) [cytosol] | several | - | - | -
Glucan transport via ATP transporter | ATP [cytosol] + H2O [cytosol] + Beta-1,3/1,4-glucan (Barley, n=4, Glc beta1->3,4 Glc) [extracellular space] → ADP [cytosol] + H+ [cytosol] + Phosphate [cytosol] + Beta-1,3/1,4-glucan (Barley, n=4, Glc beta1->3,4 Glc) [cytosol] | several | - | - | -
Glycine betaine transport via ABC system | ATP [cytosol] + H2O [cytosol] + Glycine betaine [extracellular space] → ADP [cytosol] + Glycine betaine [cytosol] + H+ [cytosol] + Phosphate [cytosol] | several | - | WP_076263334.1 and WP_076263336.1 and WP_083707400.1 and WP_083707401.1 | -
Glycine betaine transport via proton symport, reversible | Glycine betaine [extracellular space] + H+ [extracellular space] ⇌ Glycine betaine [cytosol] + H+ [cytosol] | several | - | WP_076263027.1 | -
Glycogen transport in | Glycogen [extracellular space] → Glycogen [cytosol] | several | - | - | -
Hexadecanoate transport via proton symport | H+ [periplasm] + Hexadecanoate (n-C16:0) [periplasm] → H+ [cytosol] + Hexadecanoate (n-C16:0) [cytosol] | several | - | WP_076262340.1 | -
Hexanesulfonate transport via ABC system | ATP [cytosol] + H2O [cytosol] + Hexanesulfonate [extracellular space] → ADP [cytosol] + H+ [cytosol] + Phosphate [cytosol] + Hexanesulfonate [cytosol] | several | - | - | -
Mercury transport | Hg2+ [extracellular space] ⇌ Hg2+ [cytosol] | several | - | - | -
Hydroquinone transport inout via proton symport | H+ [extracellular space] + Hydroquinone [extracellular space] ⇌ H+ [cytosol] + Hydroquinone [cytosol] | several | - | - | -
Inositol transport in via proton symport | H+ [extracellular space] + Myo-Inositol [extracellular space] ⇌ H+ [cytosol] + Myo-Inositol [cytosol] | several | - | - | -
Potassium ABC transporter | ATP [cytosol] + H2O [cytosol] + Potassium [extracellular space] → ADP [cytosol] + H+ [cytosol] + Potassium [cytosol] + Phosphate [cytosol] | several | 3.6.3.12 | WP_076261073.1 and WP_076261074.1 and WP_076261076.1 | -
Lactose transport via ABC system (import) | ATP [cytosol] + H2O [cytosol] + Lactose [extracellular space] → ADP [cytosol] + H+ [cytosol] + Lactose [cytosol] + Phosphate [cytosol] | several | - | WP_076260118.1 and WP_076260120.1 and WP_076262521.1 | -
Laminoribiose transport via ABC-transporter | ATP [cytosol] + H2O [cytosol] + Laminaribiose [extracellular space] → ADP [cytosol] + H+ [cytosol] + Phosphate [cytosol] + Laminaribiose [cytosol] | several | - | WP_076261814.1 and WP_076261818.1 and WP_076263660.1 | -
L lysine transport out via proton antiport reversible | L-Lysine [cytosol] + H+ [extracellular space] → H+ [cytosol] + L-Lysine [extracellular space] | several | - | WP_076262412.1 | -
L malate reversible transport via proton symport | H+ [extracellular space] + L-Malate [extracellular space] ⇌ H+ [cytosol] + L-Malate [cytosol] | several | - | WP_076263029.1 | -
Maltose transport via ABC system | ATP [cytosol] + H2O [cytosol] + Maltose [extracellular space] → ADP [cytosol] + H+ [cytosol] + Maltose [cytosol] + Phosphate [cytosol] | several | 3.6.3.19 | (WP_076258530.1 and WP_076263656.1 and WP_076263842.1) or (WP_076261814.1 and WP_076261818.1 and WP_076263660.1) | -
MALTHPabc | ATP [cytosol] + H2O [cytosol] + Maltoheptaose [extracellular space] → ADP [cytosol] + H+ [cytosol] + Maltoheptaose [cytosol] + Phosphate [cytosol] | several | - | WP_076258530.1 and WP_076263656.1 and WP_076263842.1 | -
Maltotriose transport via ABC system | ATP [cytosol] + H2O [cytosol] + Maltotriose [extracellular space] → ADP [cytosol] + H+ [cytosol] + Maltotriose [cytosol] + Phosphate [cytosol] | several | 3.6.3 | WP_076261814.1 and WP_076261818.1 and WP_076263660.1 | -
Melibiose transport via ABC system (import) | ATP [cytosol] + H2O [cytosol] + Melibiose [extracellular space] → ADP [cytosol] + H+ [cytosol] + Melibiose [cytosol] + Phosphate [cytosol] | several | - | WP_076261814.1 and WP_076261818.1 and WP_076263660.1 | -
Magnesium transport in/out via permease (no H+) | Magnesium [extracellular space] → Magnesium [cytosol] | several | - | WP_076259128.1 or WP_076260319.1 or WP_076262613.1 | -
Manganese transport in via proton symport | H+ [extracellular space] + Mn2+ [extracellular space] → H+ [cytosol] + Mn2+ [cytosol] | several | - | WP_083707390.1 | -
Methanesulfonate transport via ABC system | ATP [cytosol] + H2O [cytosol] + Methanesulfonate [extracellular space] → ADP [cytosol] + H+ [cytosol] + Methanesulfonate [cytosol] + Phosphate [cytosol] | several | - | - | -
Sodium proton antiporter (H:NA is 2) | Sodium [cytosol] + 2 H+ [extracellular space] → 2 H+ [cytosol] + Sodium [extracellular space] | several | - | WP_083707094.1 | -
Nickel transport via ABC system | ATP [cytosol] + H2O [cytosol] + Nickel [extracellular space] → ADP [cytosol] + H+ [cytosol] + Nickel [cytosol] + Phosphate [cytosol] | several | 3.6.3.24 | WP_076258757.1 | -
Phosphate transport via ABC system | ATP [cytosol] + H2O [cytosol] + Phosphate [extracellular space] → ADP [cytosol] + H+ [cytosol] + 2 Phosphate [cytosol] | several | 3.6.3.27 | WP_076261754.1 | -
Phosphate transport in/out via three Na+ symporter | 3 Sodium [extracellular space] + Phosphate [extracellular space] → 3 Sodium [cytosol] + Phosphate [cytosol] | several | - | - | -
L-proline transport via ABC system | ATP [cytosol] + H2O [cytosol] + L-Proline [extracellular space] → ADP [cytosol] + H+ [cytosol] + Phosphate [cytosol] + L-Proline [cytosol] | several | - | WP_076263334.1 and WP_076263336.1 and WP_083707400.1 and WP_083707401.1 | -
Putrescine transport via ABC system | ATP [cytosol] + H2O [cytosol] + Putrescine [extracellular space] → ADP [cytosol] + H+ [cytosol] + Phosphate [cytosol] + Putrescine [cytosol] | several | 3.6.3.31 | (WP_076262667.1 and WP_076262670.1 and WP_076262672.1 and WP_083707344.1) or (WP_076264184.1 and WP_076264185.1 and WP_076264186.1 and WP_076264187.1) | -
D-ribose transport via ABC system | ATP [cytosol] + H2O [cytosol] + D-Ribose [extracellular space] → ADP [cytosol] + H+ [cytosol] + Phosphate [cytosol] + D-Ribose [cytosol] | several | 3.6.3.17 | (WP_076258530.1 and WP_076263656.1 and WP_076263842.1) or (WP_076261991.1 and WP_076261993.1 and WP_076261995.1 and WP_083707297.1) | -
Spermidine transport via ABC system | ATP [cytosol] + H2O [cytosol] + Spermidine [extracellular space] → ADP [cytosol] + H+ [cytosol] + Phosphate [cytosol] + Spermidine [cytosol] | several | 3.6.3.31 | (WP_076262667.1 and WP_076262670.1 and WP_076262672.1 and WP_083707344.1) or (WP_076264184.1 and WP_076264185.1 and WP_076264186.1 and WP_076264187.1) | -
Sulfur diffusion | Sulfur [extracellular space] ⇌ Sulfur [cytosol] | several | - | none (spontaneous) | -
Sulfate transport via ABC system | ATP [cytosol] + H2O [cytosol] + Sulfate [extracellular space] → ADP [cytosol] + H+ [cytosol] + Phosphate [cytosol] + Sulfate [cytosol] | several | 3.6.3.25 | WP_076261209.1 | -
Taurine transport via ABC system | ATP [cytosol] + H2O [cytosol] + Taurine [extracellular space] → ADP [cytosol] + H+ [cytosol] + Phosphate [cytosol] + Taurine [cytosol] | several | 3.6.3.36 | - | -
L threonine reversible transport via proton symport | H+ [extracellular space] + L-Threonine [extracellular space] ⇌ H+ [cytosol] + L-Threonine [cytosol] | several | - | WP_083707342.1 | -
Trehalose  transport via ABC system | ATP [cytosol] + H2O [cytosol] + Trehalose [extracellular space] → ADP [cytosol] + H+ [cytosol] + Phosphate [cytosol] + Trehalose [cytosol] | several | - | WP_076258530.1 and WP_076263656.1 and WP_076263842.1 | -
Thiosulfate transport via ABC system | ATP [cytosol] + H2O [cytosol] + Thiosulfate [extracellular space] → ADP [cytosol] + H+ [cytosol] + Phosphate [cytosol] + Thiosulfate [cytosol] | several | 3.6.3.25 | WP_076261209.1 | -
Uracil transport in via proton symport | H+ [extracellular space] + Uracil [extracellular space] → H+ [cytosol] + Uracil [cytosol] | several | - | WP_076261563.1 | -
Urate permease | H+ [extracellular space] + Urate [extracellular space] ⇌ H+ [cytosol] + Urate [cytosol] | several | - | WP_083707177.1 | -
Xanthine transport in via proton symport | H+ [extracellular space] + Xanthine [extracellular space] → H+ [cytosol] + Xanthine [cytosol] | several | - | WP_083707177.1 | -
Xylotriose ABC transport | ATP [cytosol] + H2O [cytosol] + Xylotriose [extracellular space] → ADP [cytosol] + H+ [cytosol] + Phosphate [cytosol] + Xylotriose [cytosol] | several | - | - | -
D-xylose transport via ABC system | ATP [cytosol] + H2O [cytosol] + D-Xylose [extracellular space] → ADP [cytosol] + H+ [cytosol] + Phosphate [cytosol] + D-Xylose [cytosol] | several | - | (WP_076258530.1 and WP_076263656.1 and WP_076263842.1) or (WP_076261312.1 and WP_076261313.1 and WP_076262453.1) or (WP_076262359.1 and WP_076262360.1 and WP_076262362.1) | -
Xylobiose ABC transport | ATP [cytosol] + H2O [cytosol] + Xylobiose [extracellular space] → ADP [cytosol] + H+ [cytosol] + Phosphate [cytosol] + Xylobiose [cytosol] | several | - | - | -
D-xylose transport in via proton symport | H+ [extracellular space] + D-Xylose [extracellular space] → H+ [cytosol] + D-Xylose [cytosol] | several | - | WP_076258942.1 or WP_076263732.1 | -
Copper transport via ABC system | ATP [cytosol] + H2O [cytosol] + Cu2+ [extracellular space] → ADP [cytosol] + Cu2+ [cytosol] + H+ [cytosol] + Phosphate [cytosol] | several | 3.6.3.4 | WP_076262302.1 | -
Copper export via ATPase | ATP [cytosol] + Cu2+ [cytosol] + H2O [cytosol] → ADP [cytosol] + H+ [cytosol] + Phosphate [cytosol] + Cu2+ [extracellular space] | several | 3.6.3.4 | WP_076262302.1 or WP_083707149.1 | -